L-phenylalanine degradation in Streptomyces dioscori

Class: Amino-acid degradation. Proteins placed by automatic annotation (unreviewed entries).

Sub-pathway: acetoacetate and fumarate from L-phenylalanine
Step 4 of 6: homogentisate 1,2-dioxygenase (EC 1.13.11.5). Genes: hmgA (C6Y14_36140, A0A2P8PX61)
  homogentisate + O2 = 4-maleylacetoacetate + H(+) [RHEA:15449]

Not placed at a step:
Other members. Genes: fahA (C6Y14_35210, A0A2P8PXV2)
